# Sphingolipid metabolism - Streptomyces angustmyceticus
KEGG pathway sanu00600
Organism: Streptomyces angustmyceticus (Prokaryotes > Bacteria > Actinomycetota > Streptomyces)
The steps and any description are KEGG's general ones. This genome's genes are matched to them by orthology.
Class: Metabolism > Lipid metabolism

[Reactions]
Digalactosylceramide => Galactosylceramide. Digalactosylceramide + H2O <=> Galactosylceramide + D-Galactose (R04019, EC 3.2.1.22). Catalysed by alpha-galactosidase: K7396_08445, K7396_30075, K7396_30825.
Lactosylceramide => Glucosylceramide. Lactosylceramide + H2O <=> Glucosylceramide + D-Galactose (R03355, EC 3.2.1.23). Catalysed by beta-galactosidase: K7396_05585.
Gangliotriaosylceramide-II3 sulfate => Lactosylceramide sulfate. Gangliotriaosylceramide-II3 sulfate + H2O <=> Lactosylceramide sulfate + N-Acetyl-D-galactosamine (R12963, EC 3.2.1.52). Catalysed by hexosaminidase: K7396_13850, K7396_22610, K7396_23275.
GM4 => Galactosylceramide. Galactosylceramide + N-Acetylneuraminate <=> GM4 + H2O (R04018, EC 3.2.1.18). Catalysed by sialidase-1: K7396_06650.
Globoside => alpha-D-Galactosyl-(1->4)-beta-D-galactosyl-(1->4)-beta-D-glucosyl-(1<->1)-ceramide. alpha-D-Galactosyl-(1->4)-beta-D-galactosyl-(1->4)-beta-D-glucosyl-(1<->1)-ceramide + N-Acetyl-D-galactosamine <=> Globoside + H2O (R04184, EC 3.2.1.52). Catalysed by hexosaminidase: K7396_13850, K7396_22610, K7396_23275.
alpha-D-Galactosyl-(1->4)-beta-D-galactosyl-(1->4)-beta-D-glucosyl-(1<->1)-ceramide => Lactosylceramide. alpha-D-Galactosyl-(1->4)-beta-D-galactosyl-(1->4)-beta-D-glucosyl-(1<->1)-ceramide + H2O <=> D-Galactose + Lactosylceramide (R03618, EC 3.2.1.22). Catalysed by alpha-galactosidase: K7396_08445, K7396_30075, K7396_30825.
N-Acetyl-D-galactosaminyl-(N-acetylneuraminyl)-D-galactosyl-D-glucosylceramide => GM3. N-Acetyl-D-galactosaminyl-(N-acetylneuraminyl)-D-galactosyl-D-glucosylceramide + H2O <=> GM3 + N-Acetyl-D-galactosamine (R04586, EC 3.2.1.52). Catalysed by hexosaminidase: K7396_13850, K7396_22610, K7396_23275.
GM3 => Lactosylceramide. Lactosylceramide + N-Acetylneuraminate <=> GM3 + H2O (R03491, EC 3.2.1.18). Catalysed by sialidase-1: K7396_06650.
GA2 => Lactosylceramide. GA2 + H2O <=> Lactosylceramide + N-Acetyl-D-galactosamine (R03492, EC 3.2.1.52). Catalysed by hexosaminidase: K7396_13850, K7396_22610, K7396_23275.
